Amino acid metabolism > amino acid racemization
Tarenaya hassleriana, MapMan bin assignment (PLAZA 5.0)

Identifier: 4.3
Parent bin: Amino acid metabolism
Child terms with annotated genes: Amino acid metabolism > amino acid racemization > PLP-dependent serine racemase (1); Amino acid metabolism > amino acid racemization > PLP-independent amino acid racemase (3)

Amino acid metabolism > amino acid racemization > PLP-dependent serine racemase (1):
THA.LOC104806384

Amino acid metabolism > amino acid racemization > PLP-independent amino acid racemase (3):
THA.LOC104801228, THA.LOC104815945, THA.LOC104816931
